MapMan bin: Vesicle trafficking > post-Golgi trafficking > target membrane fusion > membrane fusion complexes > Qc-type SNARE components > SFT12-group component
Species: Acer truncatum
Database: MapMan bin assignment (PLAZA 5.0)
Identifier: 22.3.5.1.4.5
Parent bin: Vesicle trafficking > post-Golgi trafficking > target membrane fusion > membrane fusion complexes > Qc-type SNARE components

Genes assigned to this bin (1):
- Atru.chr13.1061
